L-phenylalanine degradation in Hyunsoonleella jejuensis

Class: Amino-acid degradation. Proteins placed by automatic annotation (unreviewed entries).

Other members. Genes: SAMN05421824_2528 (A0A1H9JHR3)
